L-cysteine biosynthesis in Cognaticolwellia beringensis

Class: Amino-acid biosynthesis. Proteins placed by automatic annotation (unreviewed entries).

Sub-pathway: L-cysteine from L-serine
Step 2 of 2: cysteine synthase (EC 2.5.1.47). Genes: cysK (B5D82_19700, A0A222GD25)
  O-acetyl-L-serine + hydrogen sulfide = L-cysteine + acetate [RHEA:14829]
